Organism: Platysternon megacephalum. Proteins placed by automatic annotation (unreviewed entries).

Member: deoxyhypusine monooxygenase (EC 1.14.99.29). Genes: DOHH (DR999_PMT15592, A0A4D9DYX8)
  [eIF5A protein]-deoxyhypusine + AH2 + O2 = [eIF5A protein]-hypusine + A + H2O [RHEA:14101]

Pathway: eIF5A hypusination (protein modification) in Platysternon megacephalum.
